Organism: Panicum hallii
Source: MapMan bin assignment (PLAZA 5.0)

Genes assigned to this bin (4):
Pahal.2G278800, Pahal.5G143300, Pahal.6G085200, Pahal.7G142200

MapMan bin: Solute transport > channels > copper cation channel (COPT)
Identifier: 24.3.12
Parent bin: Solute transport > channels
